Polycyclic aromatic hydrocarbon degradation - Gordonia jinghuaiqii
KEGG pathway gji00624
Organism: Gordonia jinghuaiqii (Prokaryotes > Bacteria > Actinomycetota > Gordonia)
Projected from a reference pathway through KEGG orthologs, so not all of it need apply to this organism.
Class: Metabolism > Xenobiotics biodegradation and metabolism

## Reactions
- 3,4-Dihydroxyphthalate => 3,4-Dihydroxybenzoate. 3,4-Dihydroxyphthalate <=> 3,4-Dihydroxybenzoate + CO2 (R01634, EC 4.1.1.69). Catalysed by 3,4-dihydroxyphthalate decarboxylase: H1R19_01005.
- 3,4-Dihydroxybenzoate => 3-Carboxy-cis,cis-muconate. 3,4-Dihydroxybenzoate + Oxygen <=> 3-Carboxy-cis,cis-muconate (R01631, EC 1.13.11.3). Catalysed by protocatechuate 3,4-dioxygenase, alpha subunit: pcaG (H1R19_00995); protocatechuate 3,4-dioxygenase, beta subunit: pcaH (H1R19_01000).
